Clusters of the STRING functional association network
Organism: Eucalyptus grandis

L-phenylalanine catabolic process: EUGRSUZ_L00543, EUGRSUZ_F01184, EUGRSUZ_F01185, EUGRSUZ_D01135, EUGRSUZ_D02452, A0A059CKY2, EUGRSUZ_C01444, EUGRSUZ_C01303, EUGRSUZ_A02023, EUGRSUZ_A02022
Mostly uncharacterized, incl. Bundle sheath cell fate specification, and Protein of unknown function DUF3511: EUGRSUZ_K00803, EUGRSUZ_K01472, EUGRSUZ_J00534, EUGRSUZ_I01340, EUGRSUZ_I02052, EUGRSUZ_H01070, EUGRSUZ_G02909, EUGRSUZ_C02605, EUGRSUZ_A00903, EUGRSUZ_A00612, EUGRSUZ_A01568, EUGRSUZ_A02070
Mixed, incl. Early nodulin-like protein domain, and Putative S-adenosyl-L-methionine-dependent methyltransferase: EUGRSUZ_K01472, EUGRSUZ_J00534, EUGRSUZ_I01340, EUGRSUZ_I02052, EUGRSUZ_C02605, EUGRSUZ_A01568
Tyrosine catabolic process: EUGRSUZ_L00543, EUGRSUZ_F01184, EUGRSUZ_F01185, EUGRSUZ_A02023, EUGRSUZ_A02022
Mixed, incl. Fasciclin-like arabinogalactan protein, and Early nodulin-like protein domain: EUGRSUZ_J03138, EUGRSUZ_H01914, EUGRSUZ_G02941, EUGRSUZ_F03063, EUGRSUZ_D00455
Mixed, incl. Protein of unknown function (DUF1677), and Protein MIZU-KUSSEI 1-like, plant: EUGRSUZ_J00517, EUGRSUZ_J00519, EUGRSUZ_J00518, EUGRSUZ_I00327, EUGRSUZ_H03452, EUGRSUZ_H03648, EUGRSUZ_H04468, EUGRSUZ_F02492, EUGRSUZ_C00742, EUGRSUZ_C03320, EUGRSUZ_C03308, EUGRSUZ_B02343, EUGRSUZ_B02819, EUGRSUZ_A01567, EUGRSUZ_A02699
Mixed, incl. Protein of unknown function (DUF1677), and Protein DMP: EUGRSUZ_J00517, EUGRSUZ_H03648, EUGRSUZ_H04468, EUGRSUZ_C00742, EUGRSUZ_C03320, EUGRSUZ_B02343, EUGRSUZ_B02819, EUGRSUZ_A02699
Mixed, incl. Protein MIZU-KUSSEI 1-like, plant, and Protein of unknown function (DUF1677): EUGRSUZ_J00518, EUGRSUZ_I00327, EUGRSUZ_H03452, EUGRSUZ_C03308, EUGRSUZ_A01567
Mostly uncharacterized, incl. Sesquiterpene biosynthetic process, and NatB complex: EUGRSUZ_K00073, EUGRSUZ_K01491, EUGRSUZ_K03448, EUGRSUZ_J00244, EUGRSUZ_J00621, A0A059AKZ2, EUGRSUZ_I01703, EUGRSUZ_H03601, EUGRSUZ_F00008, EUGRSUZ_F03408, EUGRSUZ_E00642, EUGRSUZ_D01104, EUGRSUZ_D01435, EUGRSUZ_D02182, EUGRSUZ_D02636, EUGRSUZ_B01700, EUGRSUZ_B02331, EUGRSUZ_A00638, A0A059DCX5, EUGRSUZ_A02849, A0A059DJ50
Mostly uncharacterized, incl. NatB complex, and Uncharacterized membrane protein At3g27390-like: A0A059AKZ2, EUGRSUZ_I01703, EUGRSUZ_H03601, EUGRSUZ_F03408, EUGRSUZ_E00642, EUGRSUZ_D01104, EUGRSUZ_D01435, EUGRSUZ_D02182, EUGRSUZ_D02636, EUGRSUZ_B01700, EUGRSUZ_A00638, EUGRSUZ_A02849
Mixed, incl. Uncharacterized membrane protein At3g27390-like, and BTB/POZ domain-containing protein: A0A059AKZ2, EUGRSUZ_I01703, EUGRSUZ_H03601, EUGRSUZ_F03408, EUGRSUZ_E00642, EUGRSUZ_D02636, EUGRSUZ_A02849
Mixed, incl. NatB complex, and Wound-induced protein WI12: EUGRSUZ_D01104, EUGRSUZ_D01435, EUGRSUZ_D02182, EUGRSUZ_B01700, EUGRSUZ_A00638
Mixed, incl. NPH3 domain, and Post-translational modification: synthesis of GPI-anchored proteins: EUGRSUZ_K00073, EUGRSUZ_K03448, EUGRSUZ_J00244, EUGRSUZ_B02331, A0A059DJ50
Mixed, incl. GAGA binding protein-like family, and BTB/POZ domain-containing protein: EUGRSUZ_K01383, EUGRSUZ_G02067, EUGRSUZ_F04276, EUGRSUZ_E00298, EUGRSUZ_A02587
Mixed, incl. Uncharacterized membrane protein At3g27390-like, and Early nodulin-like protein domain: EUGRSUZ_L00368, EUGRSUZ_K01385, EUGRSUZ_K02648, EUGRSUZ_J00505, A0A059ACB9, EUGRSUZ_J01767, EUGRSUZ_J02271, EUGRSUZ_I00587, EUGRSUZ_I02489, EUGRSUZ_H03362, EUGRSUZ_E03004, A0A059C7Y1, EUGRSUZ_E03982, EUGRSUZ_D00944, EUGRSUZ_D02427, EUGRSUZ_D02470, EUGRSUZ_B00529, EUGRSUZ_A01383, EUGRSUZ_A01381, EUGRSUZ_A02613
Mixed, incl. Early nodulin-like protein domain, and CASP-like protein 5: EUGRSUZ_L00368, EUGRSUZ_K01385, EUGRSUZ_K02648, EUGRSUZ_J00505, A0A059ACB9, EUGRSUZ_J02271, EUGRSUZ_I00587, EUGRSUZ_I02489, EUGRSUZ_H03362, EUGRSUZ_E03004, A0A059C7Y1, EUGRSUZ_E03982, EUGRSUZ_D02427, EUGRSUZ_D02470, EUGRSUZ_A02613
Mixed, incl. CASP-like protein 5, and BTB/POZ domain-containing protein: EUGRSUZ_K02648, A0A059ACB9, EUGRSUZ_I00587, EUGRSUZ_I02489, EUGRSUZ_D02470
Mixed, incl. Protein of unknown function DUF868, plant, and Early nodulin-like protein domain: EUGRSUZ_L00368, EUGRSUZ_K01385, EUGRSUZ_J02271, EUGRSUZ_H03362, EUGRSUZ_E03004, EUGRSUZ_E03982
Mixed, incl. Arbuscular mycorrhizal association, and Positive regulation of cell wall organization or biogenesis: EUGRSUZ_K01485, EUGRSUZ_I01625, EUGRSUZ_I02285, EUGRSUZ_I02366, EUGRSUZ_F03262, EUGRSUZ_C01257, EUGRSUZ_B00724, EUGRSUZ_B02485, EUGRSUZ_B03397, EUGRSUZ_A01112, EUGRSUZ_A01115
Mixed, incl. Arbuscular mycorrhizal association, and Receptor-like protein RLP12/44/30/35: EUGRSUZ_I02285, EUGRSUZ_F03262, EUGRSUZ_C01257, EUGRSUZ_B02485, EUGRSUZ_B03397
Mostly uncharacterized, incl. Uncharacterized GPI-anchored protein At1g61900-lke, and Root cap development: EUGRSUZ_L01524, EUGRSUZ_K00225, EUGRSUZ_K01150, EUGRSUZ_J00346, EUGRSUZ_J01852, EUGRSUZ_J02139, A0A059AL82, EUGRSUZ_I01359, EUGRSUZ_I01480, EUGRSUZ_H02502, EUGRSUZ_F02085, EUGRSUZ_F03798, EUGRSUZ_F04097, A0A059D1B4, EUGRSUZ_A00037
Mixed, incl. Wound-induced protein WI12, and Protein of unknown function (DUF1685): EUGRSUZ_L01524, EUGRSUZ_K01150, EUGRSUZ_J00346, EUGRSUZ_J01852, A0A059AL82, EUGRSUZ_I01359, EUGRSUZ_H02502, EUGRSUZ_F02085
glycerol-3-phosphate O-acyltransferase activity, and Alditol catabolic process: EUGRSUZ_K03558, EUGRSUZ_J01235, EUGRSUZ_J03080, EUGRSUZ_I01507, EUGRSUZ_G01836, EUGRSUZ_G02949, EUGRSUZ_G02866, EUGRSUZ_G03143, EUGRSUZ_F02449, EUGRSUZ_F02452, EUGRSUZ_F03908, EUGRSUZ_F04389, EUGRSUZ_F04388, EUGRSUZ_E00121, EUGRSUZ_E00228, EUGRSUZ_C02309, EUGRSUZ_B00212, EUGRSUZ_A00515, EUGRSUZ_A01977
glycerol-3-phosphate 2-O-acyltransferase activity, and Alditol biosynthetic process: EUGRSUZ_K03558, EUGRSUZ_J01235, EUGRSUZ_I01507, EUGRSUZ_G02949, EUGRSUZ_F02452, EUGRSUZ_E00121, EUGRSUZ_E00228, EUGRSUZ_C02309, EUGRSUZ_B00212, EUGRSUZ_A00515, EUGRSUZ_A01977
Haloacid dehalogenase-like hydrolase, and Glycerol-3-phosphate O-acyltransferase, chloroplast: EUGRSUZ_J01235, EUGRSUZ_E00121, EUGRSUZ_E00228, EUGRSUZ_B00212, EUGRSUZ_A01977
Glutathione S-transferase Omega/GSH, and Glutathione S-transferases Phi, C-terminal: EUGRSUZ_K01434, EUGRSUZ_H01173, EUGRSUZ_F03703, EUGRSUZ_E01814, EUGRSUZ_D01044
glycerol-3-phosphate 2-O-acyltransferase activity, and Alditol biosynthetic process: EUGRSUZ_K03558, EUGRSUZ_I01507, EUGRSUZ_G02949, EUGRSUZ_C02309, EUGRSUZ_A00515
Alditol phosphate metabolic process: EUGRSUZ_J03080, EUGRSUZ_G01836, EUGRSUZ_G02866, EUGRSUZ_G03143, EUGRSUZ_F03908
Mixed, incl. ALOG domain, and Putative S-adenosyl-L-methionine-dependent methyltransferase: EUGRSUZ_L01933, EUGRSUZ_L01924, EUGRSUZ_K00230, EUGRSUZ_K01471, EUGRSUZ_J02896, EUGRSUZ_I00007, EUGRSUZ_I01308, EUGRSUZ_I01724, EUGRSUZ_I01846, EUGRSUZ_I02038, EUGRSUZ_H00151, EUGRSUZ_H01797, EUGRSUZ_H02293, EUGRSUZ_H03037, EUGRSUZ_H03039, EUGRSUZ_H04235, EUGRSUZ_G00141, EUGRSUZ_G01061, EUGRSUZ_G01261, EUGRSUZ_G01060, EUGRSUZ_G01078, EUGRSUZ_G01551, EUGRSUZ_G01550, EUGRSUZ_G02354, EUGRSUZ_G02508, EUGRSUZ_G03084, EUGRSUZ_F00115, EUGRSUZ_F01238, EUGRSUZ_F02587, EUGRSUZ_F04285, EUGRSUZ_E00119, EUGRSUZ_E00212, EUGRSUZ_E01695, EUGRSUZ_E03252, EUGRSUZ_D00414, EUGRSUZ_D00487, EUGRSUZ_D02245, EUGRSUZ_D02422, EUGRSUZ_C02138, EUGRSUZ_C02984, A0A059D0Z9, EUGRSUZ_B01717, EUGRSUZ_B02146, EUGRSUZ_B03482, EUGRSUZ_B03703, EUGRSUZ_A00368, EUGRSUZ_A00365, EUGRSUZ_A00371, EUGRSUZ_A01916, EUGRSUZ_A02808
Mixed, incl. ALOG domain, and Putative S-adenosyl-L-methionine-dependent methyltransferase: EUGRSUZ_L01933, EUGRSUZ_K00230, EUGRSUZ_K01471, EUGRSUZ_J02896, EUGRSUZ_I01308, EUGRSUZ_I01724, EUGRSUZ_I01846, EUGRSUZ_I02038, EUGRSUZ_H00151, EUGRSUZ_H01797, EUGRSUZ_H03037, EUGRSUZ_H03039, EUGRSUZ_H04235, EUGRSUZ_G00141, EUGRSUZ_G01061, EUGRSUZ_G01261, EUGRSUZ_G01078, EUGRSUZ_G01551, EUGRSUZ_G01550, EUGRSUZ_G02354, EUGRSUZ_G02508, EUGRSUZ_G03084, EUGRSUZ_F00115, EUGRSUZ_F02587, EUGRSUZ_F04285, EUGRSUZ_E00119, EUGRSUZ_E01695, EUGRSUZ_E03252, EUGRSUZ_D00414, EUGRSUZ_D00487, EUGRSUZ_D02245, EUGRSUZ_D02422, EUGRSUZ_C02138, EUGRSUZ_C02984, A0A059D0Z9, EUGRSUZ_B01717, EUGRSUZ_B02146, EUGRSUZ_B03482, EUGRSUZ_B03703, EUGRSUZ_A00368, EUGRSUZ_A00365, EUGRSUZ_A00371, EUGRSUZ_A01916, EUGRSUZ_A02808
Mixed, incl. Putative S-adenosyl-L-methionine-dependent methyltransferase, and ALOG domain: EUGRSUZ_L01933, EUGRSUZ_K00230, EUGRSUZ_J02896, EUGRSUZ_I01308, EUGRSUZ_I01724, EUGRSUZ_I01846, EUGRSUZ_I02038, EUGRSUZ_H00151, EUGRSUZ_H01797, EUGRSUZ_H03037, EUGRSUZ_H03039, EUGRSUZ_H04235, EUGRSUZ_G00141, EUGRSUZ_G01061, EUGRSUZ_G01261, EUGRSUZ_G01078, EUGRSUZ_G01551, EUGRSUZ_G01550, EUGRSUZ_G02354, EUGRSUZ_G02508, EUGRSUZ_G03084, EUGRSUZ_F02587, EUGRSUZ_F04285, EUGRSUZ_E00119, EUGRSUZ_E01695, EUGRSUZ_E03252, EUGRSUZ_D00414, EUGRSUZ_D00487, EUGRSUZ_D02422, A0A059D0Z9, EUGRSUZ_B01717, EUGRSUZ_B03482, EUGRSUZ_B03703, EUGRSUZ_A00365, EUGRSUZ_A00371, EUGRSUZ_A01916, EUGRSUZ_A02808
Mixed, incl. ALOG domain, and Putative S-adenosyl-L-methionine-dependent methyltransferase: EUGRSUZ_L01933, EUGRSUZ_K00230, EUGRSUZ_J02896, EUGRSUZ_I01308, EUGRSUZ_I01724, EUGRSUZ_I01846, EUGRSUZ_H00151, EUGRSUZ_H01797, EUGRSUZ_H03037, EUGRSUZ_H03039, EUGRSUZ_H04235, EUGRSUZ_G00141, EUGRSUZ_G01061, EUGRSUZ_G01078, EUGRSUZ_G01551, EUGRSUZ_G02354, EUGRSUZ_G02508, EUGRSUZ_F02587, EUGRSUZ_F04285, EUGRSUZ_E00119, EUGRSUZ_E01695, EUGRSUZ_E03252, EUGRSUZ_D00414, EUGRSUZ_D00487, A0A059D0Z9, EUGRSUZ_B01717, EUGRSUZ_B03482, EUGRSUZ_A00365, EUGRSUZ_A00371
Mixed, incl. Glycoprotein, and ALOG domain: EUGRSUZ_L01933, EUGRSUZ_K00230, EUGRSUZ_I01308, EUGRSUZ_I01724, EUGRSUZ_H01797, EUGRSUZ_H03037, EUGRSUZ_H03039, EUGRSUZ_G01061, EUGRSUZ_G01078, EUGRSUZ_G01551, EUGRSUZ_G02354, EUGRSUZ_F02587, EUGRSUZ_E00119, EUGRSUZ_E03252, EUGRSUZ_D00487, EUGRSUZ_B01717
Mostly uncharacterized, incl. tRNA wobble position uridine thiolation, and SHI protein family: EUGRSUZ_L01933, EUGRSUZ_I01308, EUGRSUZ_I01724, EUGRSUZ_H01797, EUGRSUZ_H03037, EUGRSUZ_G01061, EUGRSUZ_G02354, EUGRSUZ_E00119, EUGRSUZ_E03252, EUGRSUZ_D00487, EUGRSUZ_B01717
Mixed, incl. SHI protein family, and MAC/Perforin domain: EUGRSUZ_I01308, EUGRSUZ_H03037, EUGRSUZ_G02354, EUGRSUZ_E03252, EUGRSUZ_B01717
Mixed, incl. tRNA wobble position uridine thiolation, and Glycoprotein: EUGRSUZ_L01933, EUGRSUZ_I01724, EUGRSUZ_H01797, EUGRSUZ_G01061, EUGRSUZ_E00119
Mixed, incl. ALOG domain, and Transcription factor, TCP: EUGRSUZ_K00230, EUGRSUZ_H03039, EUGRSUZ_G01078, EUGRSUZ_G01551, EUGRSUZ_F02587
Mixed, incl. ALOG domain, and Thiosulfate transmembrane transporter activity: EUGRSUZ_J02896, EUGRSUZ_I01846, EUGRSUZ_H00151, EUGRSUZ_H04235, EUGRSUZ_G00141, EUGRSUZ_G02508, EUGRSUZ_F04285, EUGRSUZ_E01695, EUGRSUZ_D00414, A0A059D0Z9, EUGRSUZ_B03482, EUGRSUZ_A00365, EUGRSUZ_A00371
Mixed, incl. ALOG domain, and Glycoprotein: EUGRSUZ_I01846, EUGRSUZ_H04235, EUGRSUZ_G02508, A0A059D0Z9, EUGRSUZ_A00371
Tubulin-tyrosine ligase family, and Methyltransferase EEF1AKMT1/ZCCHC4: A0A059BQS5, EUGRSUZ_C03329, EUGRSUZ_C03264, EUGRSUZ_B01706, EUGRSUZ_A02521, EUGRSUZ_A02526
